Organism: Acidiferrobacter thiooxydans. Proteins placed by automatic annotation (unreviewed entries).

Member: cellulose synthase (UDP-forming) (EC 2.4.1.12). Genes: bcsA (C4900_03250, A0A1C2G115)
  [(1->4)-beta-D-glucosyl](n) + UDP-alpha-D-glucose = [(1->4)-beta-D-glucosyl](n+1) + UDP + H(+) [RHEA:19929]
Other members. Genes: C4900_03255 (A0A368HHE3)

Pathway: bacterial cellulose biosynthesis (glycan metabolism) in Acidiferrobacter thiooxydans.
